Pathway: Bacterial chemotaxis - Carboxydothermus hydrogenoformans
KEGG pathway chy02030
Organism: Carboxydothermus hydrogenoformans (Prokaryotes > Bacteria > Clostridia > Carboxydothermus)
Genes are placed on KEGG's reference pathway by orthology. The organism may not use every step.
Class: Cellular Processes > Cell motility

[Interactions and regulation (reference wiring, genes placed by orthology)]
  cheA1/cheA2 activates cheY1/cheY2/CHY_1018 [cheY] and cheB1/cheB2 by phosphorylation.
  cheB1/cheB2 activates and inhibits CHY_1023 [mcp]/CHY_1029 [mcp]/CHY_1296 [mcp] by demethylation.
  CHY_1023 [mcp]/CHY_1029 [mcp]/CHY_1296 [mcp] activates the complex of cheW1/cheW2 + cheA1/cheA2.
  cheY1/cheY2/CHY_1018 [cheY] acts indirectly on the complex of CHY_1003 [fliN]/CHY_1020 [fliN] + fliM + fliG.
  cheY1/cheY2/CHY_1018 [cheY] dissociates from CHY_1017 [cheC].
  CHY_1017 [cheC] binds cheD.
  cheD activates CHY_1023 [mcp]/CHY_1029 [mcp]/CHY_1296 [mcp].
  The complex of CHY_1003 [fliN]/CHY_1020 [fliN] + fliM + fliG acts indirectly on the complex of motA + CHY_0964 [motB].
  cheR1/cheR2 activates and inhibits CHY_1023 [mcp]/CHY_1029 [mcp]/CHY_1296 [mcp] by methylation.
  CHY_1003 [fliN]/CHY_1020 [fliN] inhibits cheY1/cheY2/CHY_1018 [cheY] by dephosphorylation.

[Genes]
  CHY_1023: methyl-accepting chemotaxis protein [K03406]
  CHY_1029: methyl-accepting chemotaxis protein [K03406]
  CHY_1296: methyl-accepting chemotaxis protein [K03406]
  cheA1 (CHY_0967): chemotaxis protein CheA [K03407; EC 2.7.13.3]
  cheA2 (CHY_1033): chemotaxis protein CheA [K03407; EC 2.7.13.3]
  cheW1 (CHY_0966): chemotaxis protein CheW [K03408]
  cheW2 (CHY_1030): chemotaxis protein CheW [K03408]
  CHY_1018: chemotaxis response regulator [K03413]
  cheY1 (CHY_1026): chemotaxis protein CheY [K03413]
  cheY2 (CHY_1032): chemotaxis protein CheY [K03413]
  CHY_1017: chemotaxis protein CheC [K03410]
  cheB1 (CHY_0968): protein-glutamate methylesterase CheB [K03412; EC 3.1.1.61, 3.5.1.44]
  cheB2 (CHY_1031): protein-glutamate methylesterase CheB [K03412; EC 3.1.1.61, 3.5.1.44]
  cheD (CHY_1015): chemotaxis protein CheD [K03411; EC 3.5.1.44]
  cheR1 (CHY_1016): chemotaxis protein methyltransferase [K00575; EC 2.1.1.80]
  cheR2 (CHY_1028): chemotaxis protein methyltransferase [K00575; EC 2.1.1.80]
  fliG (CHY_0994): flagellar motor switch protein FliG [K02410]
  fliM (CHY_1019): flagellar motor switch protein FliM [K02416]
  CHY_1003: flagellar motor switch protein FliN [K02417]
  CHY_1020: flagellar motor switch protein [K02417]
  motA (CHY_0963): chemotaxis motA protein [K02556]
  CHY_0964: flagellar motor protein MotB [K02557]
